TRAF6 mediated induction of NFkB and MAP kinases upon TLR7/8 or 9 activation

Organism: Gallus gallus
Source: Reactome R-GGA-975138

Inferred computationally, by protein orthology, from the curated human pathway; names of forms and residue numbers follow that pathway's proteins.

Parent pathway: MyD88 dependent cascade initiated on endosome
Sub-pathways:
- IRAK2 mediated activation of TAK1 complex upon TLR7/8 or 9 stimulation
- TAK1-dependent IKK and NF-kappa-B activation
- MAP kinase activation

References, PMID: 18794297, 22511786

Members (sub-pathways included) (57): ATF1, ATF2, CASP8, CD14, CWF19L1, DUSP3, DUSP4, FOS, IKBKB, IKBKG, IRAK2, JUN, LOC100858386, LRRC14, LY96, MAP2K3, MAP2K4, MAP2K6, MAP3K7, MAP3K8, MAPK10, MAPK14, MAPK3, MAPK8, MAPK9, MAPKAPK2, MKP3, N4BP1, NFKB1, NFKB2, NFKBIA, NFKBIB, NKIRAS1, NKIRAS2, NLRC5, NLRX1, RCJMB04_15e18, RCJMB04_15n4, RCJMB04_38f16, RELA, RPS27A, RPS6KA1, RPS6KA2, RPS6KA3, RPS6KA5, TAB1, TAB2, TAB3, TICAM1, TLR4, TNIP2, TRAF2, TRAF6, UBA52, USP14, USP41, VRK3